N(7)-methylguanine-tRNA biosynthesis in Rhynchosporium agropyri

Class: tRNA modification. Proteins placed by automatic annotation (unreviewed entries).

Member: tRNA (guanine(46)-N(7))-methyltransferase (EC 2.1.1.33). Genes: TRM8 (RAG0_11191, A0A1E1L332)
  guanosine(46) in tRNA + S-adenosyl-L-methionine = N(7)-methylguanosine(46) in tRNA + S-adenosyl-L-homocysteine [RHEA:42708]
Other members. Genes: RAG0_01909 (A0A1E1JZ73)
